# Phytohormone action > abscisic acid > biosynthesis > neoxanthin synthase (ABA4)

Organism: Capsicum annuum
Source: MapMan bin assignment (PLAZA 5.0)

Genes assigned to this bin (2):
- CAN.G625.24
- CAN.G225.4

Identifier: 11.1.1.2
Parent bin: Phytohormone action > abscisic acid > biosynthesis
